Path2Models BMID000000141857: Drug metabolism - other enzymes
Organism: Exiguobacterium sp. (strain ATCC BAA-1283 / AT1b)
1 reaction and 1 gene.
The model assigns no subsystems; reactions are grouped by the KEGG pathway of their KEGG reaction, so a group may be only a fragment of its pathway. Arrows are two-way because the pipeline did not curate directions.

1. S-Adenosyl-L-methionine:thiopurine S-methyltransferase (MNXR7696_i), EC 2.1.1.67
   H(+) + 6-methylthiopurine + S-adenosyl-L-homocysteine ⇌ purine-6-thiol + S-adenosyl-L-methionine  (intracellular)
   Genes: MetaCyc_GI4R_341_MONOMER